Lipid IV(A) biosynthesis in Methylophaga frappieri

Class: Glycolipid biosynthesis. Proteins placed by automatic annotation (unreviewed entries).

Sub-pathway: lipid IV(A) from (3R)-3-hydroxytetradecanoyl-[acyl-carrier-protein] and UDP-N-acetyl-alpha-D-glucosamine
Step 1 of 6: acyl-[acyl-carrier-protein]--UDP-N-acetylglucosamine O-acyltransferase (EC 2.3.1.129). Genes: lpxA (Q7C_711, I1YG39)
  a (3R)-hydroxyacyl-[ACP] + UDP-N-acetyl-alpha-D-glucosamine = a UDP-3-O-[(3R)-3-hydroxyacyl]-N-acetyl-alpha-D-glucosamine + holo-[ACP] [RHEA:67812]
Step 2 of 6: UDP-3-O-acyl-N-acetylglucosamine deacetylase (EC 3.5.1.108). Genes: lpxC (Q7C_862, I1YGI8)
  a UDP-3-O-[(3R)-3-hydroxyacyl]-N-acetyl-alpha-D-glucosamine + H2O = a UDP-3-O-[(3R)-3-hydroxyacyl]-alpha-D-glucosamine + acetate [RHEA:67816]
Step 4 of 6: UDP-2,3-diacylglucosamine diphosphatase (EC 3.6.1.54). Genes: lpxH (Q7C_779, I1YGA5)
  UDP-2-N,3-O-bis[(3R)-3-hydroxytetradecanoyl]-alpha-D-glucosamine + H2O = 2-N,3-O-bis[(3R)-3-hydroxytetradecanoyl]-alpha-D-glucosaminyl 1-phosphate + UMP + 2 H(+) [RHEA:25213]
Step 6 of 6: tetraacyldisaccharide 4'-kinase (EC 2.7.1.130). Genes: lpxK (Q7C_1291, I1YHP8)
  a lipid A disaccharide + ATP = a lipid IVA + ADP + H(+) [RHEA:67840]
